Organism: Dioscorea dumetorum
Source: MapMan bin assignment (PLAZA 5.0)

Genes assigned to this bin (13):
DDU002G0471, DDU049G0173, DDU049G0316, DDU053G0002, DDU097G0025, DDU102G0160, DDU273G0294, DDU287G0016, DDU469G0051, DDU689G0136, DDU689G0220, DDU689G0336, DDU693G0862

MapMan bin: Nutrient uptake > metal homeostasis > iron > chelation-based strategy uptake > ferric cation-chelator transporter (YSL)
Identifier: 25.4.2.2.2
Parent bin: Nutrient uptake > metal homeostasis > iron > chelation-based strategy uptake
